Pathway: Two-component system - Phocoenobacter atlanticus
KEGG pathway patl02020
Organism: Phocoenobacter atlanticus (Prokaryotes > Bacteria > other Gammaproteobacteria > Phocoenobacter)
Derived from the reference map by orthology, which does not show that the pathway is active here.
Class: Environmental Information Processing > Signal transduction

[Interactions and regulation (reference wiring, genes placed by orthology)]
Ubiquinone/Menaquinone/2-Demethylmenaquinone inhibits KGI96_06420 [arcB].
KGI96_06420 [arcB] activates arcA by phosphorylation.
glnD activates glnB.

[Genes]
KGI96_03150: winged helix-turn-helix domain-containing protein [K07662]
torC (KGI96_02635): pentaheme c-type cytochrome TorC [K03532]
torA (KGI96_02640): trimethylamine-N-oxide reductase TorA [K07811; EC 1.7.2.3]
torD (KGI96_02645): molecular chaperone TorD [K03533]
KGI96_06420: response regulator [K07648; EC 2.7.13.3]
arcA (KGI96_06620): two-component system response regulator ArcA [K07773]
dnaA (KGI96_10255): chromosomal replication initiator protein DnaA [K02313]
KGI96_05885: succinate dehydrogenase/fumarate reductase iron-sulfur subunit [K00245; EC 1.3.5.1]
frdC (KGI96_05880): fumarate reductase subunit FrdC [K00246]
frdD (KGI96_05875): fumarate reductase subunit FrdD [K00247]
csrA (KGI96_03165): carbon storage regulator CsrA [K03563]
KGI96_09775: Flp family type IVb pilin [K02651]
KGI96_09785: flp operon protein C [K02279]
KGI96_09790: type II and III secretion system protein family protein [K02280]
KGI96_09800: pilus assembly protein [K02282]
KGI96_09805: CpaF family protein [K02283; EC 7.4.2.8]
KGI96_09810: type II secretion system F family protein [K12510]
KGI96_09815: type II secretion system F family protein [K12511]
glnD (KGI96_05155): bifunctional uridylyltransferase/uridylyl-removing protein GlnD [K00990; EC 2.7.7.59]
glnB (KGI96_07545): nitrogen regulatory protein P-II [K04751]
glnA (KGI96_08800): type I glutamate--ammonia ligase [K01915; EC 6.3.1.2]
crp (KGI96_10055): cAMP-activated global transcriptional regulator CRP [K10914]
KGI96_05815: cytochrome ubiquinol oxidase subunit I [K00425; EC 7.1.1.7]
cydB (KGI96_05810): cytochrome d ubiquinol oxidase subunit II [K00426; EC 7.1.1.7]
